Pathway: Pentose and glucuronate interconversions - Streptococcus pluranimalium
KEGG pathway splr00040
Organism: Streptococcus pluranimalium (Prokaryotes > Bacteria > Bacilli > Streptococcus)
Genes are placed on KEGG's reference pathway by orthology. The organism may not use every step.
Class: Metabolism > Carbohydrate metabolism

Reactions:
- Xylitol <=> D-Xylulose. Xylitol + NAD+ <=> D-Xylulose + NADH + H+ (R01896, EC 1.1.1.14). Catalysed by L-iditol 2-dehydrogenase: C0J00_01640.
- D-Glucose 1-phosphate => UDP-glucose. UTP + D-Glucose 1-phosphate <=> Diphosphate + UDP-glucose (R00289, EC 2.7.7.9). Catalysed by UTP--glucose-1-phosphate uridylyltransferase: galU (C0J00_01340).
- L-Xylulose 1-phosphate <=> Glycerone phosphate + Glycolaldehyde (R01785, EC 4.1.2.19). Catalysed by rhamnulose-1-phosphate aldolase: C0J00_01650.
- D-Xylose <=> D-Xylulose (R01432, EC 5.3.1.5). Catalysed by xylose isomerase: C0J00_00875.
- D-Ribulose 5-phosphate <=> D-Xylulose 5-phosphate (R01529, EC 5.1.3.1). Catalysed by ribulose-phosphate 3-epimerase: rpe (C0J00_00890), C0J00_09275.
